Organism: Lactuca sativa
Source: MapMan bin assignment (PLAZA 5.0)

Genes assigned to this bin (2):
- Lsat_1_v5_gn_5_185801
- Lsat_1_v5_gn_5_173280

MapMan bin: Phytohormone action > ethylene > biosynthesis > regulatory substrate adaptor of CUL3-BTB E3 ubiquitin ligase (ETO)
Identifier: 11.5.1.3
Parent bin: Phytohormone action > ethylene > biosynthesis
